Menaquinone biosynthesis in Salinimicrobium sediminis

Class: Quinol/quinone metabolism. Proteins placed by automatic annotation (unreviewed entries).

Sub-pathway: menaquinol from 1,4-dihydroxy-2-naphthoate
Step 1 of 2: 1,4-dihydroxy-2-naphthoate polyprenyltransferase (EC 2.5.1.74). Genes: menA (SAMN06296241_2087, A0A285X5E1)
  an all-trans-polyprenyl diphosphate + 1,4-dihydroxy-2-naphthoate + H(+) = a 2-demethylmenaquinol + CO2 + diphosphate [RHEA:26478]
Step 2 of 2: demethylmenaquinone methyltransferase (EC 2.1.1.163). Genes: menG (SAMN06296241_0228, A0A285X057)
  a 2-demethylmenaquinol + S-adenosyl-L-methionine = a menaquinol + S-adenosyl-L-homocysteine + H(+) [RHEA:42640]

Not placed at a step:
Member: 2-succinyl-5-enolpyruvyl-6-hydroxy-3-cyclohexene-1-carboxylic-acid synthase (EC 2.2.1.9). Genes: menD (SAMN06296241_1938, A0A285X7K2)
  isochorismate + 2-oxoglutarate + H(+) = 5-enolpyruvoyl-6-hydroxy-2-succinyl-cyclohex-3-ene-1-carboxylate + CO2 [RHEA:25593]
Member: 1,4-dihydroxy-2-naphthoyl-CoA synthase (EC 4.1.3.36). Genes: menB (SAMN06296241_1934, A0A285X4Z3)
  2-succinylbenzoyl-CoA + H(+) = 1,4-dihydroxy-2-naphthoyl-CoA + H2O [RHEA:26562]
